Organism: Halomonas chromatireducens. Proteins placed by automatic annotation (unreviewed entries).

Sub-pathway: phosphatidylglycerol from CDP-diacylglycerol
Step 2 of 2: phosphatidylglycerophosphatase (EC 3.1.3.27). Genes: pgpA (LOKO_00746, A0A109UL16)
  a 1,2-diacyl-sn-glycero-3-phospho-(1'-sn-glycero-3'-phosphate) + H2O = a 1,2-diacyl-sn-glycero-3-phospho-(1'-sn-glycerol) + phosphate [RHEA:33751]

Pathway: phosphatidylglycerol biosynthesis (phospholipid metabolism) in Halomonas chromatireducens.
